Organism: Mesotoga prima MesG1.Ag.4.2. Proteins placed by automatic annotation (unreviewed entries).

Sub-pathway: UMP from uracil
Step 1 of 1: uracil phosphoribosyltransferase (EC 2.4.2.9). Genes: upp (Theba_0280, I2F259)
  UMP + diphosphate = 5-phospho-alpha-D-ribose 1-diphosphate + uracil [RHEA:13017]

Not placed at a step:
Other members. Genes: Theba_0364 (I2F2E0)

Pathway: UMP biosynthesis via salvage pathway (pyrimidine metabolism) in Mesotoga prima MesG1.Ag.4.2.
